Type VI secretion system in Catenulispora acidiphila DSM 44928

Genome GCF_000024025.1 (Actinomycetota); 1 of 25 orthologous groups present.

- TssI, Type VI secretion system spike component VgrG/TssI (COG3501): CACI_RS21720 (WP_015792983.1, 652 aa)
Not found in this genome: TssA (COG3515), TssB (COG3516), TssC (COG3517), TssD (COG3157), TssE (COG3518), TssF (COG3519), TssG (COG3520), TssJ (COG3521), TssK (COG3522), TssL (COG3455), TssM (COG3523), TssN (COG6047), TssO (COG6048), Fha1 (COG3456), PAAR (COG4104), TagF (COG3913), TagJ (COG4455), TagO (COG6040), Tai4 (COG6045), Tsi6 (COG6042), Tsi6 (COG6043), TsiV (COG6046), Tae4 (COG6044), VasL (COG6041)
